Pentose phosphate pathway in Saccharopolyspora elongata

Class: Carbohydrate degradation. Proteins placed by automatic annotation (unreviewed entries).

Sub-pathway: D-glyceraldehyde 3-phosphate and beta-D-fructose 6-phosphate from D-ribose 5-phosphate and D-xylulose 5-phosphate (non-oxidative stage)
Step 2 of 3: transaldolase (EC 2.2.1.2). Genes: tal (E1288_31050, A0A4V2YKA4)
  D-sedoheptulose 7-phosphate + D-glyceraldehyde 3-phosphate = D-erythrose 4-phosphate + beta-D-fructose 6-phosphate [RHEA:17053]

Sub-pathway: D-ribulose 5-phosphate from D-glucose 6-phosphate (oxidative stage)
Step 1 of 3: glucose-6-phosphate dehydrogenase (NADP(+)) (EC 1.1.1.49); glucose-6-phosphate dehydrogenase [NAD(P)(+)] (EC 1.1.1.363). Genes: zwf (E1288_31060, A0A4R4YDJ9)
  D-glucose 6-phosphate + NADP(+) = 6-phospho-D-glucono-1,5-lactone + NADPH + H(+) [RHEA:15841]
Step 2 of 3: 6-phosphogluconolactonase (EC 3.1.1.31). Genes: pgl (E1288_31070, A0A4R4YBD8)
  6-phospho-D-glucono-1,5-lactone + H2O = 6-phospho-D-gluconate + H(+) [RHEA:12556]
Step 3 of 3: phosphogluconate dehydrogenase (NADP(+)-dependent, decarboxylating) (EC 1.1.1.44). Genes: gndA (E1288_29130, A0A4R4YD79)
  6-phospho-D-gluconate + NADP(+) = D-ribulose 5-phosphate + CO2 + NADPH [RHEA:10116]
